Pathway: Pyrimidine metabolism - Pediococcus damnosus
KEGG pathway pdm00240
Organism: Pediococcus damnosus (Prokaryotes > Bacteria > Bacilli > Pediococcus)
Derived from the reference map by orthology, which does not show that the pathway is active here.
Class: Metabolism > Nucleotide metabolism

De novo pyrimidine biosynthesis, glutamine (+ PRPP) => UMP (module M00051, partly present):
1) L-Glutamine => Carbamoyl phosphate. 2 ATP + L-Glutamine + HCO3- + H2O <=> 2 ADP + Orthophosphate + L-Glutamate + Carbamoyl phosphate (R00575, EC 6.3.5.5). Catalysed by carbamoyl-phosphate synthase large subunit: ADU72_0217, ADU72_2101; carbamoyl-phosphate synthase small subunit: ADU72_0218, ADU72_2100.
2) Carbamoyl phosphate => N-Carbamoyl-L-aspartate. Carbamoyl phosphate + L-Aspartate <=> Orthophosphate + N-Carbamoyl-L-aspartate (R01397, EC 2.1.3.2). Catalysed by aspartate carbamoyltransferase catalytic subunit: ADU72_0220.
3) N-Carbamoyl-L-aspartate <=> (S)-Dihydroorotate. (S)-Dihydroorotate + H2O <=> N-Carbamoyl-L-aspartate (R01993, EC 3.5.2.3). Catalysed by dihydroorotase: ADU72_0219.
4) (S)-Dihydroorotate <=> Orotate. (S)-Dihydroorotate + NAD+ <=> Orotate + H+ + NADH (R01869, EC 1.3.1.14). Catalysed by dihydroorotate dehydrogenase (NAD+) catalytic subunit: ADU72_0707.
5) Orotate + 5-Phospho-alpha-D-ribose 1-diphosphate <=> Orotidine 5'-phosphate. Orotidine 5'-phosphate + Diphosphate <=> Orotate + 5-Phospho-alpha-D-ribose 1-diphosphate (R01870, EC 2.4.2.10). Catalysed by orotate phosphoribosyltransferase: ADU72_0216.
6) Orotidine 5'-phosphate => UMP. Orotidine 5'-phosphate <=> UMP + CO2 (R00965, EC 4.1.1.23). Catalysed by orotidine-5'-phosphate decarboxylase: ADU72_0292.

Pyrimidine deoxyribonucleotide biosynthesis, UDP => dTTP (module M00938, partly present):
1) UDP => dUDP. dUDP + Thioredoxin disulfide + H2O <=> Thioredoxin + UDP (R02018, EC 1.17.4.1). Catalysed by ribonucleoside-diphosphate reductase alpha chain: ADU72_1579; ribonucleoside-diphosphate reductase beta chain: ADU72_1578.
2) dUDP <=> dUTP. Reaction R02331. No gene is listed for this step.
3) dUTP => dUMP. dUTP + H2O <=> dUMP + Diphosphate (R02100, EC 3.6.1.23). Catalysed by dUTP diphosphatase: ADU72_1557.
4) dUMP => dTMP. dUMP + 5,10-Methylenetetrahydrofolate <=> Dihydrofolate + dTMP (R02101, EC 2.1.1.45). Catalysed by thymidylate synthase: ADU72_2140.
5) dTMP => dTDP. ATP + dTMP <=> ADP + dTDP (R02094, EC 2.7.4.9). Catalysed by dTMP kinase: ADU72_1586.
6) dTDP <=> dTTP. Reaction R02093. No gene is listed for this step.

Pyrimidine ribonucleotide biosynthesis, UMP => UDP/UTP,CDP/CTP (module M00052, partly present):
1) UMP <=> UDP. ATP + UMP <=> ADP + UDP (R00158, EC 2.7.4.22). Catalysed by uridylate kinase: ADU72_2217.
2) UDP <=> UTP. Reaction R00156. No gene is listed for this step.
3) UTP => CTP. ATP + UTP + Ammonia <=> ADP + Orthophosphate + CTP (R00571, EC 6.3.4.2). Catalysed by CTP synthase: ADU72_1479. Alternatively: ATP + UTP + L-Glutamine + H2O <=> ADP + Orthophosphate + CTP + L-Glutamate (R00573, EC 6.3.4.2). Catalysed by CTP synthase: ADU72_1479.
4) CTP <=> CDP. Reaction R00570. No gene is listed for this step.

Further reactions:
Uracil => UMP. UMP + Diphosphate <=> Uracil + 5-Phospho-alpha-D-ribose 1-diphosphate (R00966, EC 2.4.2.9). Catalysed by uracil phosphoribosyltransferase: ADU72_1734; pyrimidine operon attenuation protein / uracil phosphoribosyltransferase: ADU72_2099.
Uridine => UMP. ATP + Uridine <=> ADP + UMP (R00964, EC 2.7.1.48). Catalysed by uridine kinase: ADU72_1954.
Uridine => UMP. UTP + Uridine <=> UDP + UMP (R00967). Catalysed by uridine kinase: ADU72_1954.
Uridine => UMP. GTP + Uridine <=> GDP + UMP (R00968, EC 2.7.1.48). Catalysed by uridine kinase: ADU72_1954.
Uridine => UMP. ITP + Uridine <=> IDP + UMP (R00970). Catalysed by uridine kinase: ADU72_1954.
Uridine => UMP. dGTP + Uridine <=> dGDP + UMP (R01880). Catalysed by uridine kinase: ADU72_1954.
Uridine => UMP. dTTP + Uridine <=> dTDP + UMP (R02097). Catalysed by uridine kinase: ADU72_1954.
Uridine => UMP. dCTP + Uridine <=> dCDP + UMP (R02327). Catalysed by uridine kinase: ADU72_1954.
Uridine => UMP. dUTP + Uridine <=> dUDP + UMP (R02332). Catalysed by uridine kinase: ADU72_1954.
dUMP => dUDP. ATP + dUMP <=> ADP + dUDP (R02098, EC 2.7.4.9). Catalysed by dTMP kinase: ADU72_1586.
Deoxyuridine => dUMP. ATP + Deoxyuridine <=> ADP + dUMP (R02099, EC 2.7.1.21). Catalysed by thymidine kinase: ADU72_1729.
Thymidine => dTMP. ATP + Thymidine <=> ADP + dTMP (R01567, EC 2.7.1.21). Catalysed by thymidine kinase: ADU72_1729.
UTP => dUTP. UTP + Formate <=> dUTP + CO2 + H2O (R11635, EC 1.1.98.6). Catalysed by ribonucleoside-triphosphate reductase (formate): ADU72_0756.
Cytosine => Uracil. Cytosine + H2O <=> Uracil + Ammonia (R00974, EC 3.5.4.1). Catalysed by cytosine/creatinine deaminase: ADU72_1028.
Cytidine => CMP. ATP + Cytidine <=> ADP + CMP (R00513, EC 2.7.1.48). Catalysed by uridine kinase: ADU72_1954.
Cytidine => CMP. UTP + Cytidine <=> UDP + CMP (R00516). Catalysed by uridine kinase: ADU72_1954.
CMP <=> CDP. ATP + CMP <=> ADP + CDP (R00512, EC 2.7.4.25). Catalysed by CMP/dCMP kinase: ADU72_2150.
CDP => dCDP. dCDP + Thioredoxin disulfide + H2O <=> Thioredoxin + CDP (R02024, EC 1.17.4.1). Catalysed by ribonucleoside-diphosphate reductase alpha chain: ADU72_1579; ribonucleoside-diphosphate reductase beta chain: ADU72_1578.
dCMP => dUMP. dCMP + H2O <=> dUMP + Ammonia (R01663, EC 3.5.4.12). Catalysed by dCMP deaminase: ADU72_0274.
dCMP <=> dCDP. ATP + dCMP <=> ADP + dCDP (R01665, EC 2.7.4.25). Catalysed by CMP/dCMP kinase: ADU72_2150.
Cytidine => CMP. GTP + Cytidine <=> GDP + CMP (R00517, EC 2.7.1.48). Catalysed by uridine kinase: ADU72_1954.
Cytidine => CMP. dATP + Cytidine <=> dADP + CMP (R01548). Catalysed by uridine kinase: ADU72_1954.
Cytidine => CMP. dGTP + Cytidine <=> dGDP + CMP (R02091). Catalysed by uridine kinase: ADU72_1954.
Cytidine => CMP. dCTP + Cytidine <=> dCDP + CMP (R02371). Catalysed by uridine kinase: ADU72_1954.
Cytidine => CMP. dUTP + Cytidine <=> dUDP + CMP (R02372). Catalysed by uridine kinase: ADU72_1954.
CTP => dCTP. CTP + Formate <=> dCTP + CO2 + H2O (R11636, EC 1.1.98.6). Catalysed by ribonucleoside-triphosphate reductase (formate): ADU72_0756.
5-Methylcytosine => Thymine. 5-Methylcytosine + H2O <=> Thymine + Ammonia (R01411, EC 3.5.4.1). Catalysed by cytosine/creatinine deaminase: ADU72_1028.
2',3'-Cyclic UMP => 3'-UMP. 2',3'-Cyclic UMP + H2O <=> 3'-UMP (R03538, EC 3.1.4.16). Catalysed by 2',3'-cyclic-nucleotide 2'-phosphodiesterase / 3'-nucleotidase: ADU72_0452.
3'-UMP => Uridine. 3'-UMP + H2O <=> Uridine + Orthophosphate (R01877, EC 3.1.3.6). Catalysed by 2',3'-cyclic-nucleotide 2'-phosphodiesterase / 3'-nucleotidase: ADU72_0452.
2',3'-Cyclic CMP => 3'-CMP. 2',3'-Cyclic CMP + H2O <=> 3'-CMP (R03929, EC 3.1.4.16). Catalysed by 2',3'-cyclic-nucleotide 2'-phosphodiesterase / 3'-nucleotidase: ADU72_0452.
3'-CMP => Cytidine. 3'-CMP + H2O <=> Cytidine + Orthophosphate (R02370, EC 3.1.3.6). Catalysed by 2',3'-cyclic-nucleotide 2'-phosphodiesterase / 3'-nucleotidase: ADU72_0452.

Compounds on the reference map, across all species:
UDP; DNA; RNA; CMP; CTP; L-Glutamine; UTP; Urea; beta-Alanine; UMP; Uracil; CDP; 5-Phospho-alpha-D-ribose 1-diphosphate; Carbamoyl phosphate; Thymine; Thymidine; 3-Oxopropanoate; dCMP; Orotate; Uridine; (S)-Dihydroorotate; dTDP; dTMP; dUMP; Cytosine; Malonate; 5,6-Dihydrouracil; N-Carbamoyl-L-aspartate; dCTP; dTTP; dUTP; Cytidine; Deoxyuridine; 2-Deoxy-D-ribose 1-phosphate; dCDP; Barbiturate; Deoxycytidine; 3',5'-Cyclic CMP; 3-Hydroxypropanoate; Orotidine 5'-phosphate; Pseudouridine 5'-phosphate; (R)-3-Amino-2-methylpropanoate; dUDP; 3'-UMP; Carbamate; Pseudouridine; Methylmalonate; 2',3'-Cyclic CMP; 2',3'-Cyclic UMP; 5-Methylcytosine; 3-Ureidopropionate; 5-Hydroxymethyldeoxycytidylate; 5-Methylbarbiturate; 3'-CMP; P1,P4-Bis(5'-uridyl) tetraphosphate; 2'-Deoxy-5-hydroxymethylcytidine-5'-diphosphate; 2'-Deoxy-5-hydroxymethylcytidine-5'-triphosphate; 3-Oxo-3-ureidopropanoate; (Z)-3-Ureidoacrylate peracid; (Z)-3-Peroxyaminoacrylate; Aminoacrylate; Ureidoacrylate; 3-Oxo-3-ureidoisobutyrate; (R)-5,6-Dihydrothymine; (R)-3-Ureidoisobutyrate; 3',5'-Cyclic UMP

Related pathways:
Pentose phosphate pathway; Arginine biosynthesis; Alanine, aspartate and glutamate metabolism; Valine, leucine and isoleucine degradation
